Organism: Streptomyces luteoverticillatus. Proteins placed by automatic annotation (unreviewed entries).

Sub-pathway: L-leucine from 3-methyl-2-oxobutanoate
Step 1 of 4: 2-isopropylmalate synthase (EC 2.3.3.13). Genes: leuA (EKH77_09920, A0A3Q9FT68)
  3-methyl-2-oxobutanoate + acetyl-CoA + H2O = (2S)-2-isopropylmalate + CoA + H(+) [RHEA:21524]
Step 2 of 4: 3-isopropylmalate dehydratase (EC 4.2.1.33). Genes: leuC (EKH77_23300, A0A3Q9G200), leuD (EKH77_23305, A0A3S9PN37)
  (2R,3S)-3-isopropylmalate = (2S)-2-isopropylmalate [RHEA:32287]
Step 3 of 4: 3-isopropylmalate dehydrogenase (EC 1.1.1.85). Genes: leuB (EKH77_23150, A0A3S9PN50)
  (2R,3S)-3-isopropylmalate + NAD(+) = 4-methyl-2-oxopentanoate + CO2 + NADH [RHEA:32271]
Step 4 of 4: branched-chain-amino-acid transaminase (EC 2.6.1.42). Genes: EKH77_23155 (A0A3Q9FWX6)
  L-valine + 2-oxoglutarate = 3-methyl-2-oxobutanoate + L-glutamate [RHEA:24813]
  L-leucine + 2-oxoglutarate = 4-methyl-2-oxopentanoate + L-glutamate [RHEA:18321]
  L-isoleucine + 2-oxoglutarate = (S)-3-methyl-2-oxopentanoate + L-glutamate [RHEA:24801]

Pathway: L-leucine biosynthesis (amino-acid biosynthesis) in Streptomyces luteoverticillatus.
